Organism: Acer truncatum
Source: MapMan bin assignment (PLAZA 5.0)

Genes assigned to this bin (210):
Atru.chr1.318, Atru.chr9.1509, Atru.chr13.1730, Atru.chr13.1971, Atru.chr1.3804, Atru.chr1.2833, Atru.chr10.2181, Atru.chr11.2544, Atru.chr2.1919, Atru.chr12.981, Atru.chr2.3065, Atru.chr3.3342, Atru.chr2.1379, Atru.chr3.253, Atru.chr5.3009, Atru.chr2.3738, Atru.chr2.2467, Atru.chr10.146, Atru.chr2.3692, Atru.chr11.628, Atru.chr1.2736, Atru.chr10.2182, Atru.chr4.2788, Atru.chr6.3218, Atru.chr10.885,
Atru.chr5.294, Atru.chr4.1121, Atru.chr11.159, Atru.chr10.1939, Atru.chr4.928, Atru.chr2.2606, Atru.chr9.1032, Atru.ctg24.18, Atru.chr13.433, Atru.chr7.1781, Atru.chr6.1487, Atru.chr10.2114, Atru.chr9.1697, Atru.chr1.898, Atru.chr5.2724, Atru.chr3.2460, Atru.chr11.316, Atru.chr13.698, Atru.chr11.805, Atru.chr11.1013, Atru.chr3.3489, Atru.chr13.767, Atru.chr2.923, Atru.chr1.2082, Atru.chr1.1399,
Atru.chr11.1038, Atru.chr10.2127, Atru.chr8.911, Atru.chr1.1570, Atru.chr7.1865, Atru.chr7.262, Atru.chr10.2128, Atru.chr11.2295, Atru.chr12.37, Atru.chr2.2466, Atru.chr1.4045, Atru.chr2.1916, Atru.chr2.3332, Atru.chr6.3099, Atru.chr3.3757, Atru.chr4.1975, Atru.chr6.49, Atru.chr4.2860, Atru.chr1.4183, Atru.chr3.107, Atru.chr5.3480, Atru.chr3.4205, Atru.chr3.3484, Atru.chr6.1053, Atru.chr10.221,
Atru.chr10.194, Atru.chr9.2217, Atru.chr8.969, Atru.chr9.2054, Atru.chr9.892, Atru.chr5.980, Atru.chr12.1203, Atru.chr5.3223, Atru.chr9.2335, Atru.chr3.993, Atru.chr7.1864, Atru.chr2.3005, Atru.chr11.438, Atru.chr3.1967, Atru.chr13.765, Atru.chr3.2797, Atru.chr11.2210, Atru.chr12.1385, Atru.chr1.2901, Atru.chr4.3097, Atru.chr1.3141, Atru.chr1.1005, Atru.chr10.1540, Atru.chr4.2426, Atru.chr6.73,
Atru.chr2.2421, Atru.chr1.495, Atru.chr12.2370, Atru.chr1.3590, Atru.chr1.539, Atru.chr4.749, Atru.chr10.1289, Atru.chr4.2330, Atru.chr12.948, Atru.chr11.54, Atru.chr2.2442, Atru.chr7.910, Atru.chr12.607, Atru.chr8.2467, Atru.chr1.2390, Atru.chr3.2379, Atru.chr10.878, Atru.chr2.2554, Atru.chr2.174, Atru.chr8.2469, Atru.chr13.1646, Atru.chr10.2130, Atru.chr8.1668, Atru.chr9.2053, Atru.chr5.2669,
Atru.chr6.1323, Atru.chr5.3041, Atru.chr1.3805, Atru.chr13.1068, Atru.chr11.158, Atru.chr5.3591, Atru.chr9.2372, Atru.chr11.637, Atru.ctg24.19, Atru.chr7.1084, Atru.chr3.3482, Atru.chr2.1253, Atru.chr6.640, Atru.chr2.927, Atru.chr2.2983, Atru.chr11.315, Atru.chr1.106, Atru.chr9.2060, Atru.chr13.699, Atru.chr3.1753, Atru.chr12.215, Atru.chr1.319, Atru.chr4.1706, Atru.chr6.1572, Atru.chr1.1400,
Atru.chr3.2380, Atru.chr13.254, Atru.chr12.1403, Atru.chr2.3006, Atru.chr2.2215, Atru.chr6.50, Atru.chr3.2461, Atru.chr2.2019, Atru.chr3.3631, Atru.chr6.2978, Atru.chr6.1765, Atru.chr3.808, Atru.chr8.513, Atru.chr9.1578_Atru.chr9.1579, Atru.chr12.2089, Atru.chr12.1094, Atru.chr9.1033, Atru.chr6.641, Atru.chr6.387, Atru.chr9.1301, Atru.chr6.1070, Atru.chr5.3464, Atru.chr1.4139, Atru.chr4.925, Atru.chr6.3217,
Atru.chr1.2834, Atru.chr2.1297, Atru.chr3.983, Atru.chr8.512, Atru.chr13.720, Atru.chr2.2436, Atru.chr10.1871, Atru.chr2.2970, Atru.chr4.926, Atru.chr9.864, Atru.chr5.2904, Atru.chr9.2537, Atru.chr12.2012, Atru.chr1.2000, Atru.chr3.903, Atru.chr9.1660, Atru.chr1.3566, Atru.chr13.1403, Atru.chr8.1873, Atru.chr8.2658, Atru.chr10.1594, Atru.chr6.1485, Atru.chr11.636, Atru.chr3.1001_Atru.chr3.1002, Atru.chr2.773,
Atru.chr11.2392, Atru.chr3.4153, Atru.chr3.2454, Atru.chr13.1069, Atru.chr8.2593, Atru.chr8.2550, Atru.chr3.991, Atru.chr6.1113, Atru.chr3.986, Atru.chr3.3415

MapMan bin: Enzyme classification > EC_2 transferases > EC_2.7 transferase transferring phosphorus-containing group
Identifier: 50.2.7
Parent bin: Enzyme classification > EC_2 transferases
